DNA damage response > DNA-protein crosslink (DPC) repair > protein component peptidase (WSS1a)
Oryza brachyantha, MapMan bin assignment (PLAZA 5.0)

Identifier: 14.10.2
Parent bin: DNA damage response > DNA-protein crosslink (DPC) repair

Genes assigned to this bin (1):
- LOC102703312 (DNA-dependent metalloprotease WSS1)
